Pantothenate and CoA biosynthesis - Methylocystis hydrogenophila
KEGG pathway msc00770
Organism: Methylocystis hydrogenophila (Prokaryotes > Bacteria > Alphaproteobacteria > Methylocystis)
Projected from a reference pathway through KEGG orthologs, so not all of it need apply to this organism.
Class: Metabolism > Metabolism of cofactors and vitamins

[Coenzyme A biosynthesis, pantothenate => CoA (module M00120, complete in this genome)]
1. Pantothenate => D-4'-Phosphopantothenate. ATP + Pantothenate <=> ADP + D-4'-Phosphopantothenate (R03018, EC 2.7.1.33). Catalysed by type I pantothenate kinase: coaA (BN69_0824).
2. D-4'-Phosphopantothenate => (R)-4'-Phosphopantothenoyl-L-cysteine. CTP + D-4'-Phosphopantothenate + L-Cysteine <=> CMP + Diphosphate + (R)-4'-Phosphopantothenoyl-L-cysteine (R04231, EC 6.3.2.5). Catalysed by phosphopantothenoylcysteine decarboxylase / phosphopantothenate---cysteine ligase: BN69_3662.
3. (R)-4'-Phosphopantothenoyl-L-cysteine => Pantetheine 4'-phosphate. (R)-4'-Phosphopantothenoyl-L-cysteine <=> Pantetheine 4'-phosphate + CO2 (R03269, EC 4.1.1.36). Catalysed by phosphopantothenoylcysteine decarboxylase / phosphopantothenate---cysteine ligase: BN69_3662.
4. Pantetheine 4'-phosphate <=> Dephospho-CoA. ATP + Pantetheine 4'-phosphate <=> Diphosphate + Dephospho-CoA (R03035, EC 2.7.7.3). Catalysed by pantetheine-phosphate adenylyltransferase: coaD (BN69_3594).
5. Dephospho-CoA => CoA. ATP + Dephospho-CoA <=> ADP + CoA (R00130, EC 2.7.1.24). Catalysed by dephospho-CoA kinase: BN69_2161.

[Pantothenate biosynthesis, valine/L-aspartate => pantothenate (module M00119, partly present)]
1. L-Valine <=> 3-Methyl-2-oxobutanoic acid. L-Valine + 2-Oxoglutarate <=> 3-Methyl-2-oxobutanoic acid + L-Glutamate (R01214, EC 2.6.1.42). Catalysed by branched-chain amino acid aminotransferase: BN69_0190.
2. 3-Methyl-2-oxobutanoic acid => 2-Dehydropantoate. 5,10-Methylenetetrahydrofolate + 3-Methyl-2-oxobutanoic acid + H2O <=> Tetrahydrofolate + 2-Dehydropantoate (R01226, EC 2.1.2.11). Catalysed by 3-methyl-2-oxobutanoate hydroxymethyltransferase: BN69_1299.
3. 2-Dehydropantoate <=> (R)-Pantoate. Reaction R02472. No gene is listed for this step.
4. New starting compound: L-Aspartate => beta-Alanine. Reaction R00489. No gene is listed for this step.
5. (R)-Pantoate + beta-Alanine => Pantothenate. ATP + (R)-Pantoate + beta-Alanine <=> AMP + Diphosphate + Pantothenate (R02473, EC 6.3.2.1). Catalysed by pantoate--beta-alanine ligase: panC (BN69_1111).

[Further reactions]
* Pantetheine 4'-phosphate <=> Dephospho-CoA. Dephospho-CoA + H2O <=> Pantetheine 4'-phosphate + AMP (R03036, EC 3.6.1.9). Catalysed by nucleoside triphosphate diphosphatase: BN69_0228.
* CoA + Apo-[acyl-carrier protein] => Acyl-carrier protein + Adenosine 3',5'-bisphosphate. CoA + Apo-[acyl-carrier protein] <=> Adenosine 3',5'-bisphosphate + Acyl-carrier protein (R01625, EC 2.7.8.7, 2.7.8.-). Catalysed by holo-[acyl-carrier protein] synthase: BN69_1854; 4'-phosphopantetheinyl transferase: BN69_2453.
* Pyruvate => (S)-2-Acetolactate. (S)-2-Acetolactate + CO2 <=> 2 Pyruvate (R00226, EC 2.2.1.6). Catalysed by acetolactate synthase I/II/III large subunit: BN69_1937, BN69_2732; acetolactate synthase I/III small subunit: BN69_1936.
* (S)-2-Acetolactate => (R)-2,3-Dihydroxy-3-methylbutanoate. (R)-2,3-Dihydroxy-3-methylbutanoate + NADP+ <=> (S)-2-Acetolactate + NADPH + H+ (R04439, EC 1.1.1.86). Catalysed by ketol-acid reductoisomerase: ilvC (BN69_1935).
* (R)-2,3-Dihydroxy-3-methylbutanoate => 3-Methyl-2-oxobutanoic acid. (R)-2,3-Dihydroxy-3-methylbutanoate <=> 3-Methyl-2-oxobutanoic acid + H2O (R04441, EC 4.2.1.9). Catalysed by dihydroxy-acid dehydratase: ilvD (BN69_0297).
* Pantetheine => Pantetheine 4'-phosphate. ATP + Pantetheine <=> ADP + Pantetheine 4'-phosphate (R02971, EC 2.7.1.33). Catalysed by type I pantothenate kinase: coaA.
* N-((R)-Pantothenoyl)-L-cysteine => (R)-4'-Phosphopantothenoyl-L-cysteine. ATP + N-((R)-Pantothenoyl)-L-cysteine <=> ADP + (R)-4'-Phosphopantothenoyl-L-cysteine (R04391, EC 2.7.1.33). Catalysed by type I pantothenate kinase: coaA.

[Modules complete in this genome]
* Valine/isoleucine biosynthesis, pyruvate => valine / 2-oxobutanoate => isoleucine (M00019)
* Coenzyme A biosynthesis, pantothenate => CoA (M00120)
